# Thiamine metabolism - Bradyrhizobium septentrionale
KEGG pathway bsep00730
Organism: Bradyrhizobium septentrionale (Prokaryotes > Bacteria > Alphaproteobacteria > Bradyrhizobium)
Derived from the reference map by orthology, which does not show that the pathway is active here.
Class: Metabolism > Metabolism of cofactors and vitamins

## Thiamine biosynthesis, prokaryotes, AIR (+ DXP/glycine) => TMP/TPP (module M00895, partly present)
(1) Sulfur-carrier protein => Adenylyl-[sulfur-carrier protein]. Reaction R07459. No gene is listed for this step.
(2) Adenylyl-[sulfur-carrier protein] => Thiocarboxy-[sulfur-carrier protein]. Reaction R07461. No gene is listed for this step.
(3) New starting compound: Glycine => Iminoglycine. Glycine + Oxygen <=> Iminoglycine + Hydrogen peroxide (R07463, EC 1.4.3.19). Catalysed by glycine oxidase: HAP48_0003225.
(4) 1-Deoxy-D-xylulose 5-phosphate + Iminoglycine + Thiocarboxy-[sulfur-carrier protein] => 2-[(2R,5Z)-2-Carboxy-4-methylthiazol-5(2H)-ylidene]ethyl phosphate. 1-Deoxy-D-xylulose 5-phosphate + Iminoglycine + Thiocarboxy-[sulfur-carrier protein] <=> 2-[(2R,5Z)-2-Carboxy-4-methylthiazol-5(2H)-ylidene]ethyl phosphate + Sulfur-carrier protein + 2 H2O (R10247, EC 2.8.1.10). Catalysed by thiazole synthase: HAP48_0003235.
(5) 2-[(2R,5Z)-2-Carboxy-4-methylthiazol-5(2H)-ylidene]ethyl phosphate => 2-(2-Carboxy-4-methylthiazol-5-yl)ethyl phosphate. Reaction R09977. No gene is listed for this step.
(6) New starting compound: Aminoimidazole ribotide => 4-Amino-2-methyl-5-(phosphooxymethyl)pyrimidine. Aminoimidazole ribotide + S-Adenosyl-L-methionine <=> 4-Amino-2-methyl-5-(phosphooxymethyl)pyrimidine + 5'-Deoxyadenosine + L-Methionine + Formate + CO (R03472, EC 4.1.99.17). Catalysed by phosphomethylpyrimidine synthase: thiC (HAP48_0003245).
(7) 4-Amino-2-methyl-5-(phosphooxymethyl)pyrimidine => 4-Amino-5-hydroxymethyl-2-methylpyrimidine diphosphate. ATP + 4-Amino-2-methyl-5-(phosphooxymethyl)pyrimidine <=> ADP + 4-Amino-5-hydroxymethyl-2-methylpyrimidine diphosphate (R04509, EC 2.7.4.7). Catalysed by hydroxymethylpyrimidine/phosphomethylpyrimidine kinase: thiD (HAP48_0047195).
(8) 4-Amino-5-hydroxymethyl-2-methylpyrimidine diphosphate + 2-(2-Carboxy-4-methylthiazol-5-yl)ethyl phosphate => Thiamin monophosphate. 4-Amino-5-hydroxymethyl-2-methylpyrimidine diphosphate + 2-(2-Carboxy-4-methylthiazol-5-yl)ethyl phosphate <=> Thiamin monophosphate + Diphosphate + CO2 (R10712, EC 2.5.1.3). Catalysed by thiamine-phosphate pyrophosphorylase: HAP48_0003240, HAP48_0020670.
(9) Thiamin monophosphate => Thiamin diphosphate. ATP + Thiamin monophosphate <=> ADP + Thiamin diphosphate (R00617, EC 2.7.4.16). Catalysed by thiamine-monophosphate kinase: thiL (HAP48_0041350).

## Thiamine salvage pathway, HMP/HET => TMP (module M00899, partly present)
(1) 5-(2-Hydroxyethyl)-4-methylthiazole => 4-Methyl-5-(2-phosphooxyethyl)thiazole. Reaction R04448. No gene is listed for this step.
(2) New starting compound: 4-Amino-5-hydroxymethyl-2-methylpyrimidine => 4-Amino-2-methyl-5-(phosphooxymethyl)pyrimidine. ATP + 4-Amino-5-hydroxymethyl-2-methylpyrimidine <=> ADP + 4-Amino-2-methyl-5-(phosphooxymethyl)pyrimidine (R03471, EC 2.7.1.49). Catalysed by hydroxymethylpyrimidine/phosphomethylpyrimidine kinase: thiD.
(3) 4-Amino-2-methyl-5-(phosphooxymethyl)pyrimidine => 4-Amino-5-hydroxymethyl-2-methylpyrimidine diphosphate. Reaction R04509 (thiD), as in step 7 of module M00895.
(4) 4-Amino-5-hydroxymethyl-2-methylpyrimidine diphosphate + 4-Methyl-5-(2-phosphooxyethyl)thiazole => Thiamin monophosphate. 4-Amino-5-hydroxymethyl-2-methylpyrimidine diphosphate + 4-Methyl-5-(2-phosphooxyethyl)thiazole <=> Diphosphate + Thiamin monophosphate (R03223, EC 2.5.1.3). Catalysed by thiamine-phosphate pyrophosphorylase: HAP48_0003240, HAP48_0020670.

## Further reactions
* Thiamin diphosphate => Thiamin triphosphate. Thiamin diphosphate + ADP <=> Thiamin triphosphate + AMP (R11319, EC 2.7.4.3). Catalysed by adenylate kinase: HAP48_0043830, HAP48_0048510.
* D-Glyceraldehyde 3-phosphate + Pyruvate => 1-Deoxy-D-xylulose 5-phosphate. Pyruvate + D-Glyceraldehyde 3-phosphate <=> 1-Deoxy-D-xylulose 5-phosphate + CO2 (R05636, EC 2.2.1.7). Catalysed by 1-deoxy-D-xylulose-5-phosphate synthase: dxs (HAP48_0028965).
* [Enzyme]-cysteine + L-Cysteine => [Enzyme]-S-sulfanylcysteine. [Enzyme]-cysteine + L-Cysteine <=> [Enzyme]-S-sulfanylcysteine + L-Alanine (R07460, EC 2.8.1.7). Catalysed by cysteine desulfurase: nifS (HAP48_0024370), HAP48_0036985.
